Pathway: O-Antigen nucleotide sugar biosynthesis - Halobellus limi
KEGG pathway hlm00541
Organism: Halobellus limi (Prokaryotes > Archaea > Methanobacteriota > Halobellus)
Projected from a reference pathway through KEGG orthologs, so not all of it need apply to this organism.
Class: Metabolism > Glycan biosynthesis and metabolism

[UDP-GalNAcA biosynthesis, UDP-GlcNAc => UDP-GalNAcA (module M01036, complete in this genome)]
Step 1: UDP-N-acetyl-alpha-D-glucosamine => UDP-N-acetyl-2-amino-2-deoxy-D-glucuronate. UDP-N-acetyl-alpha-D-glucosamine + 2 NAD+ + H2O <=> UDP-N-acetyl-2-amino-2-deoxy-D-glucuronate + 2 NADH + 2 H+ (R00421, EC 1.1.1.136). Catalysed by UDP-N-acetyl-D-glucosamine/UDP-N-acetyl-D-galactosamine dehydrogenase: DV707_05585; UDP-N-acetyl-D-glucosamine dehydrogenase: DV707_04340.
Step 2: UDP-N-acetyl-2-amino-2-deoxy-D-glucuronate <=> UDP-N-acetyl-D-galactosaminuronic acid (R08706, EC 5.1.3.45). Catalysed by UDP-N-acetylglucosamine/UDP-N-acetyl-alpha-D-glucosaminouronate 4-epimerase: DV707_04335.
Step 3: From the substrate of step 1: UDP-N-acetyl-alpha-D-glucosamine <=> UDP-N-acetyl-D-galactosamine (R00418, EC 5.1.3.7). Catalysed by UDP-N-acetylglucosamine/UDP-N-acetyl-alpha-D-glucosaminouronate 4-epimerase: DV707_04335.
Step 4: UDP-N-acetyl-D-galactosamine => UDP-N-acetyl-D-galactosaminuronic acid. UDP-N-acetyl-D-galactosamine + 2 NAD+ + H2O <=> UDP-N-acetyl-D-galactosaminuronic acid + 2 NADH + 2 H+ (R06894, EC 1.1.1.-). Catalysed by UDP-N-acetyl-D-glucosamine/UDP-N-acetyl-D-galactosamine dehydrogenase: DV707_05585.

[UDP-ManNAcA biosynthesis, UDP-GlcNAc => UDP-ManNAcA (module M01014, complete in this genome)]
Step 1: UDP-N-acetyl-alpha-D-glucosamine <=> UDP-N-acetyl-D-mannosamine (R00420, EC 5.1.3.14). Catalysed by UDP-N-acetylglucosamine 2-epimerase (non-hydrolysing): DV707_16150.
Step 2: UDP-N-acetyl-D-mannosamine => UDP-N-acetyl-D-mannosaminouronate. UDP-N-acetyl-D-mannosamine + 2 NAD+ + H2O <=> UDP-N-acetyl-D-mannosaminouronate + 2 NADH + 2 H+ (R03317, EC 1.1.1.336). Catalysed by UDP-N-acetyl-D-mannosaminuronic acid dehydrogenase: DV707_16155.

[Further reactions]
UDP-glucose => UDP-glucuronate. UDP-glucose + H2O + 2 NAD+ <=> UDP-glucuronate + 2 NADH + 2 H+ (R00286, EC 1.1.1.22). Catalysed by UDPglucose 6-dehydrogenase: DV707_06825.
D-Glucose 1-phosphate => dTDP-glucose. dTTP + D-Glucose 1-phosphate <=> Diphosphate + dTDP-glucose (R02328, EC 2.7.7.24). Catalysed by glucose-1-phosphate thymidylyltransferase: DV707_04235, DV707_04250, DV707_05790, DV707_05835, DV707_12195, DV707_16195, DV707_16260; UDP-N-acetylglucosamine diphosphorylase / glucose-1-phosphate thymidylyltransferase / UDP-N-acetylgalactosamine diphosphorylase / glucosamine-1-phosphate N-acetyltransferase / galactosamine-1-phosphate N-acetyltransferase: DV707_04355.
D-Mannose 1-phosphate <=> GDP-mannose. GTP + D-Mannose 1-phosphate <=> Diphosphate + GDP-mannose (R00885, EC 2.7.7.13). Catalysed by mannose-1-phosphate guanylyltransferase: DV707_02800.
N-Acetyl-alpha-D-glucosamine 1-phosphate => UDP-N-acetyl-alpha-D-glucosamine. UTP + N-Acetyl-alpha-D-glucosamine 1-phosphate <=> Diphosphate + UDP-N-acetyl-alpha-D-glucosamine (R00416, EC 2.7.7.23). Catalysed by UDP-N-acetylglucosamine diphosphorylase / glucose-1-phosphate thymidylyltransferase / UDP-N-acetylgalactosamine diphosphorylase / glucosamine-1-phosphate N-acetyltransferase / galactosamine-1-phosphate N-acetyltransferase: DV707_04355.

[Modules complete in this genome]
UDP-GalNAcA biosynthesis, UDP-GlcNAc => UDP-GalNAcA (M01036)
UDP-ManNAcA biosynthesis, UDP-GlcNAc => UDP-ManNAcA (M01014)
